Organism: Streptomyces pluripotens. Proteins placed by automatic annotation (unreviewed entries).

Other members. Genes: efp (LK07_05240, A0A221NU66)

Pathway: polypeptide chain elongation (protein biosynthesis) in Streptomyces pluripotens.
